Organism: Wallemia hederae. Proteins placed by automatic annotation (unreviewed entries).

Sub-pathway: S-adenosyl-L-methionine from L-methionine
Step 1 of 1: methionine adenosyltransferase (EC 2.5.1.6). Genes: E3P99_02202 (A0A4T0FLA1)
  L-methionine + ATP + H2O = S-adenosyl-L-methionine + phosphate + diphosphate [RHEA:21080]

Not placed at a step:
Other members. Genes: E3P99_01312 (A0A4T0FR27)

Pathway: S-adenosyl-L-methionine biosynthesis (amino-acid biosynthesis) in Wallemia hederae.
